Serratia nevei GTA-SR10
=======================

Carbohydrate-active enzymes of this genome, by CAZy family (locus or protein name [GenBank protein]).
Taxonomy ID: 2703794
Lineage: cellular organisms; Bacteria; Pseudomonadati; Pseudomonadota; Gammaproteobacteria; Enterobacterales; Yersiniaceae; Serratia
Glycoside Hydrolases (GH) in 49 proteins; GlycosylTransferases (GT) in 59 proteins; Carbohydrate Esterases (CE) in 3 proteins; Auxiliary Activitys (AA) in 2 proteins; Carbohydrate-Binding Modules (CBM) in 11 proteins

GH1 (3): ACN09E_13190 [XPQ17703.1]; ACN09E_03940 [XPQ16023.1]; ACN09E_00470 [XPQ15395.1]
GH2 (4): ACN09E_16815 [XPQ13561.1]; ACN09E_10540 (EbgA) [XPQ17226.1]; ACN09E_12860 [XPQ17647.1]; ACN09E_21120 (LacZ) [XPQ14358.1]
GH3 (3): ACN09E_12105 [XPQ17512.1]; ACN09E_10220 (NagZ) [XPQ17173.1]; ACN09E_06895 (BglX) [XPQ16554.1]
GH4 (1): ACN09E_24350 [XPQ14948.1]
GH8 (1): ACN09E_00595 (BcsZ) [XPQ15415.1]
GH13 (3): ACN09E_00085 [XPQ15325.1]; ACN09E_02240 (TreC) [XPQ15705.1]; ACN09E_06985 (AmyA) [XPQ16571.1]
GH18 (2): ACN09E_14435 [XPQ13115.1]; ACN09E_00530 [XPQ15402.1]
GH18+CBM12 (1): ACN09E_06105 [XPQ16409.1]
GH18+CBM5 (1): ACN09E_18995 [XPQ13959.1]
GH20 (2): ACN09E_02260 [XPQ15709.1]; ACN09E_06150 [XPQ16418.1]
GH23 (5): ACN09E_11370 [XPQ17834.1]; ACN09E_22310 [XPQ14575.1]; ACN09E_03165 (SltY) [XPQ15874.1]; ACN09E_19800 (MltF) [XPQ14112.1]; ACN09E_22095 (MltC) [XPQ14540.1]
GH23+CBM50+CBM50 (1): ACN09E_04170 (MltD) [XPQ16057.1]
GH24 (4): ACN09E_04070 [XPQ16043.1]; ACN09E_17530 [XPQ13696.1]; ACN09E_09635 [XPQ17065.1]; ACN09E_09190 [XPQ16983.1]
GH31 (1): ACN09E_19545 [XPQ14062.1]
GH32 (2): ACN09E_22255 [XPQ17929.1]; ACN09E_11090 [XPQ17331.1]
GH63 (1): ACN09E_10525 (YgjK) [XPQ17223.1]
GH73 (2): ACN09E_15560 (FlgJ) [XPQ13329.1]; ACN09E_15905 (TssI) [XPQ13393.1]
GH77 (1): ACN09E_24570 (MalQ) [XPQ14991.1]
GH102 (1): ACN09E_20645 (MltA) [XPQ14271.1]
GH103 (2): ACN09E_14585 [XPQ13144.1]; ACN09E_18560 (MltB) [XPQ13886.1]
GH123 (1): ACN09E_13495 [XPQ12951.1]
GH186 (1): ACN09E_09875 [XPQ17109.1]
GHnc (2): ACN09E_09180 [XPQ16981.1]; ACN09E_16135 [XPQ13434.1]
GT1 (1): ACN09E_03325 [XPQ17760.1]
GT2 (13): ACN09E_14870 [XPQ13197.1]; ACN09E_09880 (MdoH) [XPQ17110.1]; ACN09E_00585 (BcsA) [XPQ15413.1]; ACN09E_11510 (ArnC) [XPQ17401.1]; ACN09E_12890 [XPQ17653.1]; ACN09E_25830 [XPQ15224.1]; ACN09E_18575 (PgaC) [XPQ13889.1]; ACN09E_15205 [XPQ13260.1]; ACN09E_15215 [XPQ13262.1]; ACN09E_07975 [XPQ16753.1]; ACN09E_08095 [XPQ16776.1]; ACN09E_08100 [XPQ16777.1]; ACN09E_25790 [XPQ15216.1]
GT4 (8): ACN09E_08015 [XPQ16760.1]; ACN09E_07995 [XPQ17803.1]; ACN09E_25780 [XPQ15214.1]; ACN09E_15210 [XPQ13261.1]; ACN09E_25815 [XPQ15221.1]; ACN09E_25810 [XPQ15220.1]; ACN09E_07970 [XPQ16752.1]; ACN09E_08010 [XPQ16759.1]
GT5 (1): ACN09E_24635 (GlgA) [XPQ15003.1]
GT9 (7): ACN09E_25770 (RfaF) [XPQ15212.1]; ACN09E_16715 [XPQ13544.1]; ACN09E_13900 [XPQ13029.1]; ACN09E_25805 (RfaQ) [XPQ15219.1]; ACN09E_25795 [XPQ15217.1]; ACN09E_25775 (RfaC) [XPQ15213.1]; ACN09E_25820 [XPQ15222.1]
GT19 (1): ACN09E_20470 (LpxB) [XPQ14237.1]
GT20 (1): ACN09E_02635 (fragment) [XPQ15777.1]
GT26 (1): ACN09E_00705 (WecG) [XPQ15437.1]
GT28 (1): ACN09E_03580 (MurG) [XPQ15954.1]
GT30 (1): ACN09E_25825 (WaaA) [XPQ15223.1]
GT35 (3): ACN09E_24630 (GlgP) [XPQ15002.1]; ACN09E_12825 [XPQ17640.1]; ACN09E_24575 (MalP) [XPQ14992.1]
GT44 (2): ACN09E_16040 (fragment) [XPQ13418.1]; ACN09E_12295 (fragment) [XPQ17546.1]
GT51 (4): ACN09E_24460 (MrcA) [XPQ14969.1]; ACN09E_23125 (MtgA) [XPQ14717.1]; ACN09E_21795 (MrcB) [XPQ14483.1]; ACN09E_20570 (PbpC) [XPQ14256.1]
GT56 (1): ACN09E_00695 [XPQ15435.1]
GT73 (1): ACN09E_16725 [XPQ13546.1]
GT83 (1): ACN09E_11525 (ArnT) [XPQ17403.1]
GT111 (1): ACN09E_07965 [XPQ16751.1]
GT119 (2): ACN09E_05950 (MrdB) [XPQ16385.1]; ACN09E_03575 (FtsW) [XPQ15953.1]
GT120 (1): ACN09E_00700 (WzyE) [XPQ15436.1]
GT121 (3): ACN09E_16720 [XPQ13545.1]; ACN09E_23425 [XPQ14775.1]; ACN09E_25785 [XPQ15215.1]
GT122 (1): ACN09E_07960 [XPQ16750.1]
GT125 (1): ACN09E_15220 [XPQ13263.1]
GTnc (3): ACN09E_08025 [XPQ16762.1]; ACN09E_05925 [XPQ16380.1]; ACN09E_10740 [XPQ17265.1]
CE4+GH153 (1): ACN09E_18580 (PgaB) [XPQ13890.1]
CE9 (1): ACN09E_06120 (NagA) [XPQ16412.1]
CE11 (1): ACN09E_03610 (LpxC) [XPQ15960.1]
AA10 (2): ACN09E_19005 [XPQ13961.1]; ACN09E_16395 [XPQ13483.1]
CBM34+GH13 (1): ACN09E_04795 (MalZ) [XPQ16173.1]
CBM48+GH13 (2): ACN09E_24650 (GlgB) [XPQ15006.1]; ACN09E_24645 (GlgX) [XPQ15005.1]
CBM50 (4): ACN09E_15030 (LysM) [XPQ13228.1]; ACN09E_14680 (MepM) [XPQ13162.1]; ACN09E_20920 (ActS) [XPQ14322.1]; ACN09E_03890 (NlpD) [XPQ16014.1]
CBM50+CBM50 (1): ACN09E_01655 (AmiB) [XPQ15597.1]